UMP biosynthesis via de novo pathway in Geobacillus kaustophilus HTA426

Class: Pyrimidine metabolism. Proteins placed by automatic annotation (unreviewed entries).

Sub-pathway: (S)-dihydroorotate from bicarbonate
Step 1 of 3: carbamoyl-phosphate synthase (glutamine-hydrolyzing) (EC 6.3.5.5); glutaminase (EC 3.5.1.2). Genes: carA (GK1151, Q5L0U4), carA (GK0794, Q5L1V1)
  hydrogencarbonate + L-glutamine + 2 ATP + H2O = carbamoyl phosphate + L-glutamate + 2 ADP + phosphate + 2 H(+) [RHEA:18633]
  L-glutamine + H2O = L-glutamate + NH4(+) [RHEA:15889]
Step 1 of 3: carbamoyl-phosphate synthase (glutamine-hydrolyzing) (EC 6.3.5.5); carbamoyl-phosphate synthase (ammonia) (EC 6.3.4.16). Genes: carB (GK1152, Q5L0U3), carB (GK0795, Q5L1V0)
  hydrogencarbonate + L-glutamine + 2 ATP + H2O = carbamoyl phosphate + L-glutamate + 2 ADP + phosphate + 2 H(+) [RHEA:18633]
  hydrogencarbonate + NH4(+) + 2 ATP = carbamoyl phosphate + 2 ADP + phosphate + 2 H(+) [RHEA:18029]

Sub-pathway: UMP from orotate
Step 1 of 2: orotate phosphoribosyltransferase (EC 2.4.2.10). Genes: pyrE (GK1157, Q5L0T8)
  orotidine 5'-phosphate + diphosphate = orotate + 5-phospho-alpha-D-ribose 1-diphosphate [RHEA:10380]
